Protein lipoylation via endogenous pathway in Phycisphaera mikurensis NBRC 102666

Class: Protein modification. Proteins placed by automatic annotation (unreviewed entries).

Sub-pathway: protein N(6)-(lipoyl)lysine from octanoyl-[acyl-carrier-protein]
Step 1 of 2: lipoyl(octanoyl) transferase (EC 2.3.1.181). Genes: lipB (PSMK_26530, I0IHS4)
  octanoyl-[ACP] + L-lysyl-[protein] = N(6)-octanoyl-L-lysyl-[protein] + holo-[ACP] + H(+) [RHEA:17665]
Step 2 of 2: lipoyl synthase (EC 2.8.1.8). Genes: lipA (PSMK_06200, I0IBZ1)
  [[Fe-S] cluster scaffold protein carrying a second [4Fe-4S](2+) cluster] + N(6)-octanoyl-L-lysyl-[protein] + 2 oxidized [2Fe-2S]-[ferredoxin] + 2 S-adenosyl-L-methionine + 4 H(+) = [[Fe-S] cluster scaffold protein] + N(6)-[(R)-dihydrolipoyl]-L-lysyl-[protein] + 4 Fe(3+) + 2 hydrogen sulfide + 2 5'-deoxyadenosine + 2 L-methionine + 2 reduced [2Fe-2S]-[ferredoxin] [RHEA:16585]
